Integrated stress response (ISR) signaling pathway - Nocardioides jishulii
KEGG pathway noi04156
Organism: Nocardioides jishulii (Prokaryotes > Bacteria > Actinomycetota > Nocardioides)
Genes are placed on KEGG's reference pathway by orthology. The organism may not use every step.
Only part of this genome's gene assignments is listed here.
Class: Cellular Processes > Cell growth and death

## Genes
- dnaK (FCL41_01440): molecular chaperone DnaK [K04043]
- groL (FCL41_13130): chaperonin GroEL [K04077; EC 5.6.1.7]
- groL (FCL41_13660): chaperonin GroEL [K04077; EC 5.6.1.7]
